A KEGG organism pathway
Organism: Thermococcus sibiricus (Prokaryotes > Archaea > Methanobacteriota > Thermococcus)
Derived from the reference map by orthology, which does not show that the pathway is active here.

[Reactions]
  Daidzin => Daidzein. Daidzin + H2O <=> Daidzein + beta-D-Glucose (R13051, EC 3.2.1.21). Catalysed by beta-glucosidase: TSIB_0580.
  Genistin => Genistein. Genistin + H2O <=> Genistein + beta-D-Glucose (R13052, EC 3.2.1.21). Catalysed by beta-glucosidase: TSIB_0580.
  Isoquercitrin => Quercetin. Isoquercitrin + H2O <=> Quercetin + beta-D-Glucose (R13065, EC 3.2.1.21). Catalysed by beta-glucosidase: TSIB_0580.
  Naringenin 7-O-beta-D-glucoside => Naringenin. Naringenin 7-O-beta-D-glucoside + H2O <=> Naringenin + beta-D-Glucose (R13081, EC 3.2.1.21). Catalysed by beta-glucosidase: TSIB_0580.

This pathway is Degradation of flavonoids - Thermococcus sibiricus.
KEGG pathway tsi00946
Class: Metabolism > Biosynthesis of other secondary metabolites
